Organism: Carpinus fangiana
Source: MapMan bin assignment (PLAZA 5.0)

Genes assigned to this bin (2):
- Cfa003691
- Cfa020394

MapMan bin: Solute transport > carrier-mediated transport > DMT superfamily > NST-TPT group > phosphometabolite transporter (TPT/PPT/GPT/XPT)
Identifier: 24.2.1.1.1
Parent bin: Solute transport > carrier-mediated transport > DMT superfamily > NST-TPT group
